Pathway: beta-Alanine metabolism - Staphylothermus marinus
KEGG pathway smr00410
Organism: Staphylothermus marinus (Prokaryotes > Archaea > Thermoproteota > Staphylothermus)
The steps and any description are KEGG's general ones. This genome's genes are matched to them by orthology.
Class: Metabolism > Metabolism of other amino acids

## Reactions
* beta-Alanine <=> 3-Oxopropanoate. beta-Alanine + 2-Oxoglutarate <=> 3-Oxopropanoate + L-Glutamate (R00908, EC 2.6.1.19). Catalysed by 4-aminobutyrate aminotransferase: Smar_1591.
* beta-Alanine => D-4'-Phosphopantothenate. ATP + (R)-4-Phosphopantoate + beta-Alanine <=> AMP + Diphosphate + D-4'-Phosphopantothenate (R09379, EC 6.3.2.36). Catalysed by 4-phosphopantoate---beta-alanine ligase: Smar_1379.
* L-Aspartate => beta-Alanine. L-Aspartate <=> beta-Alanine + CO2 (R00489, EC 4.1.1.11). Catalysed by tyrosine decarboxylase / aspartate 1-decarboxylase: Smar_1292.
